5-methoxycarbonylmethyl-2-thiouridine-tRNA biosynthesis in Rosellinia necatrix

Class: tRNA modification. Proteins placed by automatic annotation (unreviewed entries).

Member: molybdopterin synthase sulfurtransferase (EC 2.8.1.11); molybdopterin-synthase adenylyltransferase (EC 2.7.7.80). Genes: uba4 (SAMD00023353_4900130, A0A1W2TPT4)
  [molybdopterin-synthase sulfur-carrier protein]-C-terminal Gly-Gly-AMP + S-sulfanyl-L-cysteinyl-[cysteine desulfurase] + AH2 = [molybdopterin-synthase sulfur-carrier protein]-C-terminal-Gly-aminoethanethioate + L-cysteinyl-[cysteine desulfurase] + A + AMP + 2 H(+) [RHEA:48612]
  [molybdopterin-synthase sulfur-carrier protein]-C-terminal Gly-Gly + ATP + H(+) = [molybdopterin-synthase sulfur-carrier protein]-C-terminal Gly-Gly-AMP + diphosphate [RHEA:43616]
Member: tRNA carboxymethyluridine synthase (EC 2.3.1.311). Genes: SAMD00023353_9400040 (A0A1W2TVV8)
  uridine(34) in tRNA + acetyl-CoA + S-adenosyl-L-methionine + H2O = 5-(carboxymethyl)uridine(34) in tRNA + 5'-deoxyadenosine + L-methionine + CoA + 2 H(+) [RHEA:61020]
Other members. Genes: SAMD00023353_0502390 (A0A1S7ULA1), NCS6 (SAMD00023353_2500530, A0A1W2TG74), NCS2 (SAMD00023353_2800630, A0A1W2THW0), URM1 (SAMD00023353_0902540, A0A1W2TLB3), SAMD00023353_0902480 (A0A1W2TLC1), SAMD00023353_6000140 (A0A1W2TS49), SAMD00023353_7400210 (A0A1W2TT27), SAMD00023353_5700230 (A0A1W2TTU1)
